Organism: Abyssalbus ytuae MT3330, genome GCF_022807975.1 (Bacteroidota); 6 of 8 orthologous groups of one pathway present.

- CysN, Sulfate adenylyltransferase large subunit (COG2895; EC 2.7.7.4): MQE35_RS08935 (WP_255846021.1, 418 aa)
  sulfate + ATP + H(+) = adenosine 5'-phosphosulfate + diphosphate
- CysC, Adenylylsulfate kinase (COG0529; EC 2.7.1.25): MQE35_RS08920 (WP_255846018.1, 199 aa), MQE35_RS09850 (WP_255841186.1, 181 aa)
  adenosine 5'-phosphosulfate + ATP = 3'-phosphoadenylyl sulfate + ADP + H(+)
- CysH, Phosphoadenylyl sulfate (PAPS) reductase (COG0175; EC 1.8.4.8): MQE35_RS04635 (WP_255845083.1, 328 aa), MQE35_RS08925 (WP_255846019.1, 301 aa), MQE35_RS11950 (WP_255841629.1, 207 aa), MQE35_RS12785 (WP_255841821.1, 398 aa), MQE35_RS15065 (WP_255842306.1, 230 aa)
  [thioredoxin]-disulfide + sulfite + adenosine 3',5'-bisphosphate + 2 H(+) = [thioredoxin]-dithiol + 3'-phosphoadenylyl sulfate
- CysI, Sulfite reductase beta subunit (hemoprotein) (COG0155; EC 1.8.1.2): MQE35_RS01960 (WP_255844016.1, 481 aa), MQE35_RS06035 (WP_255845467.1, 696 aa)
  hydrogen sulfide + 3 NADP(+) + 3 H2O = sulfite + 3 NADPH + 4 H(+)
- CysE, Serine acetyltransferase (COG1045; EC 2.3.1.30): MQE35_RS18065 (WP_255843222.1, 263 aa)
  L-serine + acetyl-CoA = O-acetyl-L-serine + CoA
- CysK, Cysteine synthase (COG0031; EC 2.5.1.47): MQE35_RS16695 (WP_255842771.1, 347 aa), MQE35_RS18070 (WP_255843224.1, 294 aa)
  O-acetyl-L-serine + hydrogen sulfide = L-cysteine + acetate
Not found in this genome: MET3 (COG2046), CysJ (COG0369)

Pathway or system: Cysteine biosynthesis.
